stachyose biosynthesis

Organism: Glycine max
Source: SoyCyc table of 20230103 (computationally predicted pathway/genome database)

Identifier: PWY-5337
Synonyms: raffinose biosynthesis
Pathway class: Oligosaccharide Biosynthesis
Evidence in the reference record: experimental
References: PMID 10334866, 11115877, 11846875, 15474032

Summary (from the reference record of this pathway):
General Information: Stachyose and raffinose are two members of the so-called 'raffinose series' of sucrosyl oligosaccharides (also known as raffinose family oligosaccharides, RFOs). Sucrosyl oligosaccharides represent a large portion of primary oligosaccharides in plants (defined as oligosaccharides synthesized by the action of a glycosyl transferase that mediates the transfer of a glycopyranosyl residue to either the glucopyranosyl or fructofuranosyl moiety of sucrose. They are differentiated from secondary oligosaccharides which are generated by the hydrolysis of higher oligosaccharides, polysaccharides or heterosides. For review, see ). Members of the raffinose series occur at least in traces in each plant family; it is one of the most widespread sucrosyl oligosaccharide series in flowering plants and might even be ubiquitous (see for review). This series comprises raffinose, stachyose, verbascose,ajugose (see also ajugose biosynthesis I (galactinol-dependent)) as well as several other compounds with a higher degree of polymerization (DP; the highest is a nonasaccharide; none of these higher-DP oligosaccharides in the series have not yet been named). The sugars of this series consist of α1,6-linked chains of D-galactose attached to the 6-glucosyl position of sucrose. They are synthesized in leaves, roots and tubers. Raffinose is usually found in all parts of the plants including seeds, unless another sucrosyl oligosaccharide series prevails. Stachyose is often the main oligosaccharide in storage organs although variations occur between species. Functionally, these soluble carbohydrates are used for carbon transport and storage by the plant, although they have also been reported as possibly acting as protective agents during maturation of drying seeds and during cold stress [PMID 12223781, 11115899]. Sugars of this series have long been considered as undesirable non-digestible factors that promote flatulence. Recently, however, it has been suggested that they might have beneficial effects on the gut microflora. Moreover, they have been suggested for non-food applications (organ preservation) [PMID 11308150]. Enzymes of the pathway: The first step of the biosynthesis starts with the formation of the unusual galactosyl donor galactinol. The enzyme allowing the formation of this compound is galactinol synthase, which catalyzes the transfer of a galactosyl residue from UDP-galactose onto myo-inositol [UDP-galactose:myo-inositol (1-α-D) galactosyltransferase]. Several enzymes with this activity have been characterized and purified. The only known function of galactinol is in the biosynthesis of RFOs; it has therefore been postulated that galactinol synthase might be the committed and regulatory step for the synthesis of these compounds. The following step consists in the transfer of galactosyl units from galactinol to sucrose to form raffinose, the first RFO of the series. The enzyme catalyzing this reaction is known as raffinose synthase (galactinol:sucrose 6-galactosyltransferase). Stachyose is formed by the additional incorporation of a galactosyl unit to raffinose by a stachyose synthase (galactinol:raffinose 6-galactosyltransferase).

Reactions in order:
1. UDP-α-D-galactose + myo-inositol => H+ + galactinol + UDP (EC 2.4.1.123; 2.4.1.123-RXN)
   enzyme: UDP-galactose:myo-inositol 3-α-D-galactosyltransferase, encoded by Glyma.20G094500, Glyma.10G145300, Glyma.03G229800, Glyma.03G222000, Glyma.19G227800, Glyma.19G219100, GolS
2. galactinol + sucrose => myo-inositol + raffinose (EC 2.4.1.82; 2.4.1.82-RXN)
   enzyme: raffinose synthase, encoded by Glyma.04G190000, Glyma.17G111400, Glyma.13G160100, Glyma.05G040300, Glyma.05G003900, Glyma.06G175466, Glyma.06G179200, Glyma.19G004400
3. galactinol + raffinose => myo-inositol + stachyose (EC 2.4.1.67; 2.4.1.67-RXN)
   enzyme: α-D-galactosyl-(1-3)-1D-myo-inositol:raffinose galactosyltransferase, encoded by Glyma.19G217700

Genes (16): Glyma.20G094500, Glyma.10G145300, Glyma.03G229800, Glyma.03G222000, Glyma.19G227800, Glyma.19G219100, GOLS, Glyma.04G190000, Glyma.17G111400, Glyma.13G160100, Glyma.05G040300, Glyma.05G003900, Glyma.06G175466, Glyma.06G179200, Glyma.19G004400, Glyma.19G217700
